Hyphomicrobium nitrativorans NL23
=================================

Carbohydrate-active enzymes of this genome, by CAZy family (locus or protein name [GenBank protein]).
Taxonomy ID: 1029756
Lineage: cellular organisms; Bacteria; Pseudomonadati; Pseudomonadota; Alphaproteobacteria; Hyphomicrobiales; Hyphomicrobiaceae; Hyphomicrobium; Hyphomicrobium nitrativorans
Glycoside Hydrolases (GH) in 18 proteins; GlycosylTransferases (GT) in 30 proteins; Carbohydrate Esterases (CE) in 2 proteins; Carbohydrate-Binding Modules (CBM) in 1 proteins

GH3
  W911_09560 [AHB48578.1]
GH15
  W911_14395 [AHB49329.1]
GH23
  W911_15560 [AHB49496.1]
GH24
  W911_04140 [AHB47781.1]
GH46
  W911_08845 [AHB50129.1]
GH73
  W911_06740 [AHB48152.1]
  W911_06745 [AHB48153.1]
GH102
  W911_01835 [AHB47422.1]
GH103
  W911_03400 [AHB47678.1]
  W911_15400 [AHB49470.1]
  W911_10390 [AHB48710.1]
GH108
  W911_12455 [AHB49033.1]
GH176
  W911_04895 [AHB47869.1]
GH186
  W911_11955 [AHB48956.1]
  W911_05170 [AHB47908.1]
  W911_10075 [AHB48657.1]
GHnc
  W911_04465 [AHB49939.1]
GHnc+CE4+GT2
  W911_04530 [AHB47831.1]
GT2
  W911_02645 [AHB47557.1]
  W911_03285 [AHB47658.1]
  W911_03325 [AHB47665.1]
  W911_04410 [AHB47821.1]
  W911_06460 [AHB48106.1]
  W911_11950 [AHB48955.1]
  W911_04400 (probable fragment) [AHB49931.1]
GT4
  W911_00380 [AHB47200.1]
  W911_00475 [AHB47213.1]
  W911_00485 [AHB47215.1]
  W911_03050 [AHB47621.1]
  W911_03340 [AHB47668.1]
  W911_04435 [AHB47823.1]
  W911_14790 [AHB49370.1]
  W911_00420 [AHB49791.1]
  W911_05775 [AHB50000.1]
  W911_04900 [AHB47870.1]
  W911_04475 [AHB49941.1]
GT19
  W911_11225 [AHB48844.1]
GT20
  W911_14400 [AHB49330.1]
GT26
  W911_04500 [AHB47829.1]
GT28
  W911_16380 [AHB49626.1]
GT30
  W911_10755 [AHB48767.1]
GT41
  W911_04315 [AHB47810.1]
GT51
  W911_02985 [AHB47610.1]
  W911_05200 [AHB47913.1]
  W911_12545 [AHB49049.1]
  W911_17465 [AHB49775.1]
GT119
  W911_16385 [AHB49627.1]
CE11
  W911_16345 [AHB49619.1]
CBM50+CBM50
  W911_09605 [AHB48587.1]